Spermidine biosynthesis in Bellilinea caldifistulae

Class: Amine and polyamine biosynthesis. Proteins placed by automatic annotation (unreviewed entries).

Sub-pathway: spermidine from putrescine
Step 1 of 1: spermidine synthase (EC 2.5.1.16). Genes: speE (AC812_06170, A0A0P6Y3S7)
  S-adenosyl 3-(methylsulfanyl)propylamine + putrescine = S-methyl-5'-thioadenosine + spermidine + H(+) [RHEA:12721]
